Organism: Oryza glumaepatula

Inferred computationally, by protein orthology, from the curated rice pathway; names of forms and residue numbers follow that pathway's proteins.

Steps:

(1) leucodelphinidin+O2+alpha-ketoglutarate->delphinidin+H2O+CO2+succinate
Inputs: leucodelphinidin + O2 + 2OG
Outputs: delphinidin + H2O + CO2 + SUCCA
Compartment: cytosol
Catalyst: anthocyanidin dioxygenase, dioxygenase activity
Where:
  leucodelphinidin = flavan-3,3',4,4',5,5',7-heptol
  2OG = 2-oxoglutarate(2-)
  SUCCA = succinate(2-)
  anthocyanidin dioxygenase = any of OGLUM01G18100, OGLUM06G22730

Participating genes (2): OGLUM01G18100, OGLUM06G22730

These steps make up the pathway: Anthocyanin biosynthesis (delphinidin 3-O-glucoside)
Plant Reactome R-OGU-1119514; GO: anthocyanin-containing compound metabolic process (GO:0046283)

Parent pathway: Secondary metabolism